Jcr4S11139.20 targets
Jatropha curcas, PlantRegMap

Method: promoter scan with the factor's binding motif, no further support

Genes with the motif in their promoter (413):
Jcr4S00002.30, Jcr4S00003.220, Jcr4S00004.20, Jcr4S00008.170, Jcr4S00009.40, Jcr4S00012.100, Jcr4S00025.230, Jcr4S00029.30, Jcr4S00029.70, Jcr4S00033.240, Jcr4S00037.240, Jcr4S00059.60, Jcr4S00071.230, Jcr4S00074.130, Jcr4S00084.30, Jcr4S00105.90, Jcr4S00109.20, Jcr4S00126.200, Jcr4S00129.80, Jcr4S00137.130, Jcr4S00152.70, Jcr4S00159.20, Jcr4S00161.130, Jcr4S00170.30, Jcr4S00171.130,
Jcr4S00182.140, Jcr4S00206.10, Jcr4S00209.60, Jcr4S00210.50, Jcr4S00213.20, Jcr4S00224.70, Jcr4S00233.20, Jcr4S00234.60, Jcr4S00239.100, Jcr4S00240.170, Jcr4S00243.10, Jcr4S00262.20, Jcr4S00318.10, Jcr4S00331.40, Jcr4S00348.70, Jcr4S00354.20, Jcr4S00355.40, Jcr4S00361.130, Jcr4S00366.10, Jcr4S00409.110, Jcr4S00418.80, Jcr4S00419.10, Jcr4S00423.20, Jcr4S00445.40, Jcr4S00463.60,
Jcr4S00464.120, Jcr4S00472.110, Jcr4S00480.50, Jcr4S00483.80, Jcr4S00489.10, Jcr4S00496.30, Jcr4S00520.90, Jcr4S00524.140, Jcr4S00529.50, Jcr4S00540.60, Jcr4S00562.30, Jcr4S00574.50, Jcr4S00600.20, Jcr4S00610.10, Jcr4S00656.10, Jcr4S00677.20, Jcr4S00679.100, Jcr4S00709.30, Jcr4S00709.70, Jcr4S00709.80, Jcr4S00711.20, Jcr4S00784.60, Jcr4S00841.60, Jcr4S00866.60, Jcr4S00921.20,
Jcr4S00921.30, Jcr4S00937.80, Jcr4S00980.20, Jcr4S01034.10, Jcr4S01067.30, Jcr4S01070.40, Jcr4S01073.30, Jcr4S01076.60, Jcr4S01080.30, Jcr4S01101.80, Jcr4S01114.60, Jcr4S01154.20, Jcr4S01156.40, Jcr4S01170.40, Jcr4S01177.50, Jcr4S01250.10, Jcr4S01251.60, Jcr4S01288.50, Jcr4S01290.40, Jcr4S01311.10, Jcr4S01340.50, Jcr4S01353.20, Jcr4S01386.80, Jcr4S01429.40, Jcr4S01429.50,
Jcr4S01436.60, Jcr4S01446.40, Jcr4S01447.60, Jcr4S01508.40, Jcr4S01523.110, Jcr4S01582.10, Jcr4S01626.30, Jcr4S01636.20, Jcr4S01645.10, Jcr4S01702.30, Jcr4S01715.20, Jcr4S01718.60, Jcr4S01747.70, Jcr4S01776.10, Jcr4S01777.60, Jcr4S01777.70, Jcr4S01782.60, Jcr4S01782.70, Jcr4S01822.20, Jcr4S01830.20, Jcr4S01832.30, Jcr4S01854.20, Jcr4S01879.10, Jcr4S01879.70, Jcr4S01903.80,
Jcr4S01910.20, Jcr4S01941.20, Jcr4S01953.40, Jcr4S01973.50, Jcr4S01985.20, Jcr4S01994.10, Jcr4S01995.20, Jcr4S02028.40, Jcr4S02028.50, Jcr4S02039.70, Jcr4S02051.30, Jcr4S02068.40, Jcr4S02084.40, Jcr4S02096.20, Jcr4S02136.20, Jcr4S02137.20, Jcr4S02141.40, Jcr4S02183.20, Jcr4S02282.50, Jcr4S02300.60, Jcr4S02309.40, Jcr4S02311.20, Jcr4S02360.20, Jcr4S02362.100, Jcr4S02362.20,
Jcr4S02384.30, Jcr4S02433.60, Jcr4S02452.10, Jcr4S02484.20, Jcr4S02497.90, Jcr4S02505.20, Jcr4S02534.20, Jcr4S02549.10, Jcr4S02613.20, Jcr4S02643.20, Jcr4S02652.30, Jcr4S02781.30, Jcr4S02789.10, Jcr4S02827.20, Jcr4S02902.40, Jcr4S02985.80, Jcr4S03028.20, Jcr4S03042.20, Jcr4S03055.30, Jcr4S03145.20, Jcr4S03153.50, Jcr4S03163.10, Jcr4S03165.10, Jcr4S03173.60, Jcr4S03199.40,
Jcr4S03240.20, Jcr4S03247.30, Jcr4S03266.10, Jcr4S03272.20, Jcr4S03345.20, Jcr4S03397.10, Jcr4S03470.30, Jcr4S03493.80, Jcr4S03514.20, Jcr4S03519.10, Jcr4S03613.30, Jcr4S03644.20, Jcr4S03762.10, Jcr4S03822.30, Jcr4S03823.40, Jcr4S03879.20, Jcr4S03894.10, Jcr4S03970.10, Jcr4S03981.10, Jcr4S03989.10, Jcr4S03995.30, Jcr4S04028.20, Jcr4S04089.10, Jcr4S04263.70, Jcr4S04287.40,
Jcr4S04327.20, Jcr4S04442.20, Jcr4S04457.40, Jcr4S04478.10, Jcr4S04595.10, Jcr4S04638.10, Jcr4S04652.50, Jcr4S04675.50, Jcr4S04696.30, Jcr4S04697.30, Jcr4S04730.10, Jcr4S04767.20, Jcr4S04795.20, Jcr4S04801.10, Jcr4S04892.30, Jcr4S04945.50, Jcr4S05106.20, Jcr4S05219.20, Jcr4S05283.20, Jcr4S05353.20, Jcr4S05376.30, Jcr4S05414.40, Jcr4S05464.30, Jcr4S05479.10, Jcr4S05567.40,
Jcr4S05597.40, Jcr4S05637.20, Jcr4S05660.20, Jcr4S05687.40, Jcr4S05695.10, Jcr4S05772.20, Jcr4S05797.10, Jcr4S05939.30, Jcr4S06063.20, Jcr4S06166.40, Jcr4S06218.40, Jcr4S06333.50, Jcr4S06369.20, Jcr4S06371.60, Jcr4S06435.20, Jcr4S06481.10, Jcr4S06503.20, Jcr4S06525.30, Jcr4S06554.10, Jcr4S06604.30, Jcr4S06632.10, Jcr4S06751.50, Jcr4S06766.10, Jcr4S06791.20, Jcr4S07019.10,
Jcr4S07084.20, Jcr4S07092.20, Jcr4S07108.10, Jcr4S07109.20, Jcr4S07344.20, Jcr4S07369.20, Jcr4S07381.10, Jcr4S07385.20, Jcr4S07505.20, Jcr4S07532.10, Jcr4S07615.10, Jcr4S07630.30, Jcr4S07856.10, Jcr4S07919.10, Jcr4S07936.10, Jcr4S07966.20, Jcr4S08032.40, Jcr4S08059.10, Jcr4S08081.10, Jcr4S08226.20, Jcr4S08261.30, Jcr4S08435.40, Jcr4S08506.20, Jcr4S08532.20, Jcr4S08536.50,
Jcr4S08554.30, Jcr4S08802.10, Jcr4S08805.20, Jcr4S08840.10, Jcr4S09121.20, Jcr4S09211.20, Jcr4S09392.20, Jcr4S09422.20, Jcr4S09435.20, Jcr4S09463.10, Jcr4S09534.20, Jcr4S09669.20, Jcr4S09669.30, Jcr4S09711.10, Jcr4S09781.10, Jcr4S09917.10, Jcr4S10074.10, Jcr4S10075.20, Jcr4S10112.30, Jcr4S10139.30, Jcr4S10232.10, Jcr4S10269.10, Jcr4S10269.20, Jcr4S10346.10, Jcr4S10472.10,
Jcr4S10699.20, Jcr4S10720.20, Jcr4S10778.40, Jcr4S10779.20, Jcr4S10806.20, Jcr4S10989.10, Jcr4S11059.30, Jcr4S11347.10, Jcr4S11435.10, Jcr4S11435.20, Jcr4S11474.10, Jcr4S11495.10, Jcr4S11749.10, Jcr4S11845.10, Jcr4S11883.20, Jcr4S11883.30, Jcr4S11896.10, Jcr4S12178.10, Jcr4S12196.10, Jcr4S12216.10, Jcr4S12390.10, Jcr4S12642.10, Jcr4S12803.10, Jcr4S12824.20, Jcr4S12845.20,
Jcr4S12997.10, Jcr4S13197.20, Jcr4S13271.10, Jcr4S13403.10, Jcr4S13473.20, Jcr4S14105.10, Jcr4S14191.10, Jcr4S14197.10, Jcr4S14332.10, Jcr4S14371.10, Jcr4S14856.20, Jcr4S15360.10, Jcr4S15632.10, Jcr4S15700.10, Jcr4S15816.10, Jcr4S15874.10, Jcr4S15911.10, Jcr4S16323.10, Jcr4S16529.10, Jcr4S16565.10, Jcr4S16578.10, Jcr4S16755.30, Jcr4S16765.10, Jcr4S16824.20, Jcr4S16828.10,
Jcr4S16896.10, Jcr4S16948.20, Jcr4S17028.10, Jcr4S17418.10, Jcr4S17665.10, Jcr4S17706.10, Jcr4S18149.10, Jcr4S18203.10, Jcr4S18317.10, Jcr4S19005.10, Jcr4S19481.20, Jcr4S19696.10, Jcr4S19803.40, Jcr4S19924.10, Jcr4S20385.20, Jcr4S20385.30, Jcr4S20519.10, Jcr4S20576.10, Jcr4S20745.10, Jcr4S21150.10, Jcr4S21727.10, Jcr4S22045.20, Jcr4S22963.20, Jcr4S22984.10, Jcr4S23043.10,
Jcr4S23386.10, Jcr4S23455.10, Jcr4S23560.10, Jcr4S23862.10, Jcr4S24311.10, Jcr4S24979.10, Jcr4S25082.10, Jcr4S25364.10, Jcr4S25788.10, Jcr4S25903.10, Jcr4S25980.10, Jcr4S26124.20, Jcr4S26218.10, Jcr4S26560.10, Jcr4S26913.30, Jcr4S27050.10, Jcr4S27188.10, Jcr4S27279.10, Jcr4S27441.10, Jcr4S27770.10, Jcr4S27943.10, Jcr4S28256.10, Jcr4U28989.20, Jcr4U28993.10, Jcr4U28996.10,
Jcr4U29213.20, Jcr4U29847.10, Jcr4U30341.10, Jcr4U30797.10, Jcr4U31244.10, Jcr4U31995.10, Jcr4U32605.10, Jcr4U33282.10, Jcr4U33575.10, Jcr4U34203.10, Jcr4U36861.10, Jcr4U38927.20, Jcr4U39201.10
